Pathway: Starch and sucrose metabolism - Ancylobacter polymorphus
KEGG pathway apol00500
Organism: Ancylobacter polymorphus (Prokaryotes > Bacteria > Alphaproteobacteria > Ancylobacter)
The steps and any description are KEGG's general ones. This genome's genes are matched to them by orthology.
Class: Metabolism > Carbohydrate metabolism

[Trehalose biosynthesis, D-glucose-1P => trehalose (module M00565, complete in this genome)]
1) D-Glucose 1-phosphate => ADP-glucose. ATP + D-Glucose 1-phosphate <=> Diphosphate + ADP-glucose (R00948, EC 2.7.7.27). Catalysed by glucose-1-phosphate adenylyltransferase: glgC (K9D25_12225).
2) ADP-glucose => Amylose. ADP-glucose + Amylose <=> ADP + Amylose (R02421, EC 2.4.1.21). Catalysed by starch synthase: glgA (K9D25_12230).
3) Amylose <=> Starch (R02110, EC 2.4.1.18). Catalysed by 1,4-alpha-glucan branching enzyme: glgB (K9D25_12220).
4) Starch => Maltodextrin. Starch + n H2O <=> (n+1) Maltodextrin (R11261, EC 3.2.1.68). Catalysed by isoamylase: glgX (K9D25_08740), glgX (K9D25_12235).
5) Maltodextrin <=> 1-alpha-D-[(1->4)-alpha-D-Glucosyl](n-1)-alpha-D-glucopyranoside (R01824, EC 5.4.99.15). Catalysed by (1->4)-alpha-D-glucan 1-alpha-D-glucosylmutase: treY (K9D25_08750).
6) 1-alpha-D-[(1->4)-alpha-D-Glucosyl](n-1)-alpha-D-glucopyranoside => alpha,alpha-Trehalose. 1-alpha-D-[(1->4)-alpha-D-Glucosyl](n-1)-alpha-D-glucopyranoside + H2O <=> alpha,alpha-Trehalose + Maltodextrin (R11256, EC 3.2.1.141). Catalysed by maltooligosyltrehalose trehalohydrolase: treZ (K9D25_08745).

[Glycogen degradation, glycogen => glucose-6P (module M00855, partly present)]
1) Starch => D-Glucose 1-phosphate. Starch + Orthophosphate <=> Amylose + D-Glucose 1-phosphate (R02111, EC 2.4.1.1). Catalysed by glycogen phosphorylase: K9D25_12215, glgP (K9D25_23415).
2) D-Glucose 1-phosphate <=> D-Glucose 6-phosphate (R08639, EC 5.4.2.2). Catalysed by phosphoglucomutase: K9D25_13605.

[Further reactions]
  D-Glucose 1-phosphate => UDP-glucose. UTP + D-Glucose 1-phosphate <=> Diphosphate + UDP-glucose (R00289, EC 2.7.7.9). Catalysed by UTP--glucose-1-phosphate uridylyltransferase: K9D25_11025.
  D-Glucose => D-Glucose 6-phosphate. ATP + D-Glucose <=> ADP + D-Glucose 6-phosphate (R00299, EC 2.7.1.2). Catalysed by glucokinase: K9D25_10565.
  D-Glucose 6-phosphate <=> D-Fructose 6-phosphate (R00771, EC 5.3.1.9). Catalysed by glucose-6-phosphate isomerase: pgi (K9D25_13600).
  UDP-glucose + D-Glucose 6-phosphate => alpha,alpha'-Trehalose 6-phosphate. UDP-glucose + alpha-D-Glucose 6-phosphate <=> UDP + alpha,alpha'-Trehalose 6-phosphate (R02737, EC 2.4.1.15). Catalysed by trehalose 6-phosphate synthase: otsA (K9D25_13210).
  alpha,alpha'-Trehalose 6-phosphate => alpha,alpha-Trehalose. alpha,alpha'-Trehalose 6-phosphate + H2O <=> alpha,alpha-Trehalose + Orthophosphate (R02778, EC 3.1.3.12). Catalysed by trehalose 6-phosphate phosphatase: otsB (K9D25_13220).
  Cellobiose => D-Glucose. Cellobiose + H2O <=> 2 D-Glucose (R00306, EC 3.2.1.21). Catalysed by beta-glucosidase: K9D25_00460.
  Cellodextrin => Cellobiose + D-Glucose. Cellodextrin + (n-2) H2O <=> (n-2) D-Glucose + Cellobiose (R02887, EC 3.2.1.21). Catalysed by beta-glucosidase: K9D25_00460.
  Starch => D-Glucose. Starch + H2O <=> D-Glucose + Starch (R01790, EC 3.2.1.3). Catalysed by glucoamylase: K9D25_06710.
  Starch <=> Dextrin + Maltose (R02112, EC 3.2.1.1). Catalysed by maltose alpha-D-glucosyltransferase / alpha-amylase: K9D25_02330.
  Maltose => D-Glucose. Maltose + H2O <=> 2 D-Glucose (R00028, EC 3.2.1.20). Catalysed by alpha-glucosidase: K9D25_02335.
  Maltose <=> alpha,alpha-Trehalose (R01557, EC 5.4.99.16). Catalysed by maltose alpha-D-glucosyltransferase / alpha-amylase: K9D25_02330.
  Dextrin => D-Glucose. Dextrin + H2O <=> D-Glucose + Dextrin (R01791, EC 3.2.1.3). Catalysed by glucoamylase: K9D25_06710.
  Maltodextrin => Maltose. Maltodextrin + H2O <=> Maltose (R11262, EC 3.2.1.1). Catalysed by maltose alpha-D-glucosyltransferase / alpha-amylase: K9D25_02330.
  Sucrose => D-Glucose + D-Fructose. Sucrose + H2O <=> D-Fructose + D-Glucose (R00801, EC 3.2.1.20). Catalysed by alpha-glucosidase: K9D25_02335.
  D-Fructose => D-Fructose 6-phosphate. ATP + D-Fructose <=> ADP + D-Fructose 6-phosphate (R00760, EC 2.7.1.4). Catalysed by fructokinase: K9D25_19825.
  UDP-glucose => Cellulose. UDP-glucose + Cellulose <=> UDP + Cellulose (R02889, EC 2.4.1.12). Catalysed by cellulose synthase (UDP-forming): bcsA (K9D25_00245).
  beta-D-Glucoside => D-Glucose. beta-D-Glucoside + H2O <=> D-Glucose + ROH (R03527, EC 3.2.1.21). Catalysed by beta-glucosidase: K9D25_00460.

[Modules complete in this genome]
  Trehalose biosynthesis, D-glucose-1P => trehalose (M00565)
  Glycogen biosynthesis, glucose-1P => glycogen/starch (M00854)
